Disease: NEURODEVELOPMENTAL DISORDER WITH CEREBELLAR HYPOPLASIA AND SPASTICITY
Species: Mus musculus
Database: Rat Genome Database disease ontology annotations
Identifier: DOID:9009083
Synonyms: INTS8-RELATED CONDITION; NEDCHS
Parent terms: is a cerebellar hypoplasia; is a Neurodevelopmental Disorders; is a Muscle Spasticity
Evidence codes: ISO sequence orthology

Genes annotated directly (1):
- Ints8 (integrator complex subunit 8): ISO from OMIM; ISO from ClinVar PMID:25741868
